A KEGG organism pathway
Organism: Fragilariopsis cylindrus (Eukaryotes > Protists > Stramenopiles > Diatoms)
Projected from a reference pathway through KEGG orthologs, so not all of it need apply to this organism.
Only part of this genome's gene assignments is listed here.

Interactions and regulation (reference wiring, genes placed by orthology)
- 4-Aminobutanoate is linked to FRACYDRAFT_236496 [GABBR] (relation type not given).
- FRACYDRAFT_236496 [GABBR] activates FRACYDRAFT_227483 [GNB1].

Genes
- FRACYDRAFT_244061: alpha/beta-hydrolase [K01049; EC 3.1.1.7]
- FRACYDRAFT_186625: kinase-like protein [K04345; EC 2.7.11.11]
- FRACYDRAFT_188553: indazole-pyridine inhibitor [K04345; EC 2.7.11.11]
- FRACYDRAFT_227483: WD40 repeat-like protein [K04536]
- FRACYDRAFT_236496: hypothetical protein [K04615]

This pathway is Neuroactive ligand signaling - Fragilariopsis cylindrus.
KEGG pathway fcy04082
Class: Environmental Information Processing > Signaling molecules and interaction
